Organism: Salipiger marinus. Proteins placed by automatic annotation (unreviewed entries).

Sub-pathway: L-threonine from L-aspartate
Step 1 of 5: aspartate kinase (EC 2.7.2.4). Genes: SAMN04487993_100681 (A0A1G8LDJ0)
  L-aspartate + ATP = 4-phospho-L-aspartate + ADP [RHEA:23776]
Step 2 of 5: aspartate-semialdehyde dehydrogenase (EC 1.2.1.11). Genes: asd (SAMN04487993_100192, A0A1G8HWV4)
  L-aspartate 4-semialdehyde + phosphate + NADP(+) = 4-phospho-L-aspartate + NADPH + H(+) [RHEA:24284]
Step 5 of 5: threonine synthase (EC 4.2.3.1). Genes: SAMN04487993_103621 (A0A1G8U5U1)
  O-phospho-L-homoserine + H2O = L-threonine + phosphate [RHEA:10840]

Not placed at a step:
Other members. Genes: SAMN04487993_1003158 (A0A1G8JMS7), SAMN04487993_101510 (A0A1G8QAR0)

Pathway: L-threonine biosynthesis (amino-acid biosynthesis) in Salipiger marinus.
